Organism: Bacillus velezensis FZB42. Proteins placed by automatic annotation (unreviewed entries).

Sub-pathway: L-valine from pyruvate
Step 1 of 4: acetolactate synthase (EC 2.2.1.6). Genes: ilvN (RBAM_025360, A7Z7C0), ilvB (RBAM_025370, A7Z7C1)
  2 pyruvate + H(+) = (2S)-2-acetolactate + CO2 [RHEA:25249]
Step 4 of 4: branched-chain-amino-acid transaminase (EC 2.6.1.42). Genes: RBAM_035750 (A7ZA78)
  L-leucine + 2-oxoglutarate = 4-methyl-2-oxopentanoate + L-glutamate [RHEA:18321]
  L-isoleucine + 2-oxoglutarate = (S)-3-methyl-2-oxopentanoate + L-glutamate [RHEA:24801]
  L-valine + 2-oxoglutarate = 3-methyl-2-oxobutanoate + L-glutamate [RHEA:24813]
Step 4 of 4: branched-chain-amino-acid transaminase (EC 2.6.1.42). Genes: RBAM_002760 (A7Z0Z9)
  L-isoleucine + 2-oxoglutarate = (S)-3-methyl-2-oxopentanoate + L-glutamate [RHEA:24801]
  L-valine + 2-oxoglutarate = 3-methyl-2-oxobutanoate + L-glutamate [RHEA:24813]
  L-leucine + 2-oxoglutarate = 4-methyl-2-oxopentanoate + L-glutamate [RHEA:18321]

Pathway: L-valine biosynthesis (amino-acid biosynthesis) in Bacillus velezensis FZB42.
